Organism: Spirodela polyrhiza
Source: MapMan bin assignment (PLAZA 5.0)

Carotenoid cleavage dioxygenase (1):
Spipo1G0083900

Carotenoid cleavage dioxygenase (4):
Spipo21G0037000, Spipo21G0036800, Spipo21G0037200, Spipo0G0070100

Monooxygenase (2):
Spipo8G0037700, Spipo14G0012400

Oxidoreductase (1):
Spipo3G0039500

MapMan bin: Phytohormone action > strigolactone > biosynthesis
Identifier: 11.9.1
Parent bin: Phytohormone action > strigolactone
Child terms with annotated genes: Phytohormone action > strigolactone > biosynthesis > carotenoid cleavage dioxygenase (CCD7) (1); Phytohormone action > strigolactone > biosynthesis > carotenoid cleavage dioxygenase (CCD8) (4); Phytohormone action > strigolactone > biosynthesis > monooxygenase (MAX1) (2); Phytohormone action > strigolactone > biosynthesis > oxidoreductase (LBO) (1)
